ABC transporters - Streptococcus viridans
KEGG pathway svf02010
Organism: Streptococcus viridans (Prokaryotes > Bacteria > Bacilli > Streptococcus)
Genes are placed on KEGG's reference pathway by orthology. The organism may not use every step.
Class: Environmental Information Processing > Membrane transport

Interactions and regulation (reference wiring, genes placed by orthology)
Orthophosphate is linked to the complex of pstB2_1/pstB2_2 + pstA + pstC + pstS (relation type not given).
L-Glutamine is linked to the complex of artM + glnP_2 (relation type not given).
Hemine is linked to the complex of macB_1 + NCTC3166_00256 [hrtB] (relation type not given).
Spermidine/Putrescine is linked to the complex of potA + potB + potC + potD (relation type not given).
L-Cystine is linked to the complex of tcyN_2 + yxeN_1 + tcyA (relation type not given).
L-Cystine is linked to the complex of tcyN_1 + tcyL_2 + tcyL_1 + tcyJ (relation type not given).
Maltose/Maltodextrin is linked to ugpC (relation type not given).
Betaine/Choline/L-Proline is linked to the complex of proV + opuCC (relation type not given).
Galactose oligosaccharide/Cyclomaltodextrin/Maltodextrin is linked to the complex of ugpC + malD + malC + malX (relation type not given).
L-Lysine is linked to the complex of glnQ2 + glnP_1 (relation type not given).
L-Valine/L-Leucine/L-Isoleucine is linked to the complex of livF + livG + livM + livH + livJ (relation type not given).
Bacitracin is linked to the complex of lolD_2/lolD_3 + NCTC3166_00630 [braE]/NCTC3166_00633 [braE] (relation type not given).
Melibiose/Raffinose/Isomaltotriose is linked to ugpC (relation type not given).
Mannitol/D-Sorbitol is linked to ugpC (relation type not given).
D-Methionine is linked to the complex of metN + metP + metQ (relation type not given).
Sucrose/Maltose/alpha,alpha-Trehalose is linked to ugpC (relation type not given).
Aldotetraouronic acid is linked to the complex of ycjP_2 + ycjO + lipO (relation type not given).
Oligopeptide is linked to the complex of gsiA_2 + gsiA_1 + amiD + amiC + aliA_1 group (aliA_1, sarA, amiA, aliA_3, aliA2) (relation type not given).
Cellobiose is linked to ugpC (relation type not given).
alpha-1,5-L-Arabinobiose/alpha-1,5-L-Arabinotriose/alpha-1,5-L-Arabinotetraose is linked to ugpC (relation type not given).
Chitobiose is linked to ugpC (relation type not given).
D-Glucose/D-Mannose is linked to ugpC (relation type not given).
Adenosine/Inosine/Uridine is linked to the complex of tmpC + NCTC3166_01274 [nupC] + xylG + mglC (relation type not given).
Zinc cation is linked to the complex of adcB_1 + adcB_2 + adcA_1/adcA_2 (relation type not given).
Manganese/Zinc cation is linked to the complex of sitB + mtsC + psaA (relation type not given).
AI-2/D-Ribose/D-Xylose is linked to rbsB (relation type not given).
Biotin is linked to bioY-2 (relation type not given).
Biotin is linked to the complex of ecfT/cbiQ + cbiO2 + bioY-2 + cbiO (relation type not given).

Genes
livG (NCTC3166_01480): branched-chain amino acid ABC transporter ATP-binding protein [K01995]
livF (NCTC3166_01479): branched-chain amino acid transport protein [K01996]
livH (NCTC3166_01482): ABC transporter membrane-spanning permease-branched chain amino acid transport [K01997]
livM (NCTC3166_01481): branched-chain amino acid ABC transporter permease [K01998]
livJ (NCTC3166_01483): branched-chain amino acid ABC transporter binding protein [K01999]
pstB2_1 (NCTC3166_00804): phosphate transport system, ATP-binding protein [K02036; EC 7.3.2.1]
pstB2_2 (NCTC3166_00805): phosphate ABC transporter ATP-binding protein [K02036; EC 7.3.2.1]
pstC (NCTC3166_00802): putative phosphate transport protein [K02037]
pstA (NCTC3166_00803): phosphate ABC transporter permease [K02038]
pstS (NCTC3166_00801): phosphate ABC transporter binding protein [K02040]
metN (NCTC3166_01574): methionine ABC transporter ATP-binding protein [K02071]
metP (NCTC3166_01573): methionine ABC transporter permease [K02072]
metQ (NCTC3166_01576): lipoprotein transporter [K02073]
tcyA (NCTC3166_01577): L-cystine ABC transporter substrate-binding component [K02424]
bioY-2 (NCTC3166_00808): biotin synthase [K03523]
opuCC (NCTC3166_00834): ABC-type choline transporter, membrane-spanning permease [K05845, K05846]
proV (NCTC3166_00833): choline transporter [K05847; EC 7.6.2.9]
tmpC (NCTC3166_01277): lipoprotein [K07335]
ftsX (NCTC3166_01369): cell division protein FtsX [K09811]
ftsE (NCTC3166_01370): cell division ATP-binding protein FtsE [K09812]
NCTC3166_00256: permease [K09813]
macB_1 (NCTC3166_00255): ABC transporter ATP-binding protein [K09814; EC 7.6.2.-]
adcA_1 (NCTC3166_00190): zinc ABC transporter binding protein [K09815]
adcA_2 (NCTC3166_01874): metal ABC transporter binding protein [K09815]
adcB_2 (NCTC3166_00189): ABC transporter (permease), Zn porter [K09816]
adcB_1 (NCTC3166_00188): zinc ABC transporter ATP-binding protein [K09817; EC 7.2.2.20]
yxeN_1 (NCTC3166_00495): arginine/histidine ABC transporter permease [K10009]
tcyN_2 (NCTC3166_00496): amino acid ABC transporter ATP-binding protein [K10010; EC 7.4.2.1]
glnP_2 (NCTC3166_01159): glutamine ABC transporter membrane protein [K10036, K10037]
artM (NCTC3166_01160): ABC transporter, ATP-binding protein [K10038; EC 7.4.2.1]
ugpC (NCTC3166_01705): sugar ABC transporter ATP-binding protein [K10112; EC 7.5.2.-]
rbsB (NCTC3166_00237): ribose ABC transporter binding protein [K10439]
gsiA_2 (NCTC3166_00435): oligopeptide transport ATP-binding protein [K10823]
sitB (NCTC3166_00320): iron ABC transporter ATP-binding protein [K10830; EC 7.2.2.5]
drra (NCTC3166_00336): ABC transporter-like protein CylA [K11050]
NCTC3166_00337: ABC transporter-like protein CylB [K11051]
potD (NCTC3166_01265): spermidine/putrescine ABC transporter binding protein [K11069]
potC (NCTC3166_01266): ABC transporter membrane-spanning permease-spermidine [K11070]
potB (NCTC3166_01267): ABC transporter membrane-spanning permease-spermidine [K11071]
potA (NCTC3166_01268): spermidine/putrescine transport ATP-binding protein [K11072; EC 7.6.2.11]
comA (NCTC3166_01940): ATP-binding transport protein ComA [K12292; EC 3.4.22.-]
aliA_1 (NCTC3166_00329): AliA protein [K15580]
sarA (NCTC3166_00430): oligopeptide ABC transporter periplasmic protein [K15580]
amiA (NCTC3166_00431): oligopeptide ABC transporter binding protein [K15580]
aliA_3 (NCTC3166_00635): oligopeptide ABC transporter binding protein [K15580]
aliA2 (NCTC3166_01294): oligopeptide ABC transporter binding protein [K15580]
amiC (NCTC3166_00432): oligopeptide ABC transporter permease [K15581]
amiD (NCTC3166_00433): oligopeptide ABC transporter membrane protein [K15582]
gsiA_1 (NCTC3166_00434): oligopeptide transport ATP-binding protein [K15583]
malX (NCTC3166_01919): maltose/maltodextrin ABC transporter binding protein [K15770]
malC (NCTC3166_01920): maltodextrin ABC transporter permease [K15771]
malD (NCTC3166_01921): maltodextrin ABC transporter membrane protein [K15772]
ecfT (NCTC3166_01562): cobalt (Co2+) ABC transporter membrane protein [K16785]
cbiQ (NCTC3166_01954): cobalt ABC transporter membrane protein [K16785]
cbiO2 (NCTC3166_01956): cobalt ABC transporter ATP-binding protein [K16786; EC 7.-.-.-]
cbiO (NCTC3166_01955): cobalt transporter ATP-binding subunit [K16787; EC 7.-.-.-]
tcyJ (NCTC3166_00343): amino acid ABC transporter substrate-binding protein [K16957]
tcyL_1 (NCTC3166_00344): amino acid ABC transporter permease [K16958]
tcyL_2 (NCTC3166_00345): amino acid ABC transporter permease [K16959]
tcyN_1 (NCTC3166_00346): amino acid ABC transporter ATP-binding protein [K16960; EC 7.4.2.1]
glnP_1 (NCTC3166_00418): amino acid ABC transporter permease [K17073]
glnQ2 (NCTC3166_00417): glutamine ABC transporter ATP-binding protein [K17076]
lipO (NCTC3166_00199): ABC transporter binding protein [K17318]
ycjO (NCTC3166_00197): ABC transporter membrane protein [K17319]
ycjP_2 (NCTC3166_00198): ABC transporter membrane spanning permease -sugar transport [K17320]
mdlA2 (NCTC3166_01449): multidrug ABC transporter ATP-binding protein [K18216]
mdlB2 (NCTC3166_01448): multidrug ABC transporter ATP-binding protein [K18217]
msbA (NCTC3166_01100): multidrug resistance ABC transporter ATP-binding protein/membrane protein [K18887]
bmrA (NCTC3166_01163): ABC transporter membrane protein [K18887]
yfiB (NCTC3166_01324): ABC transporter ATP-binding protein yfiB [K18887]
NCTC3166_01099: ABC transport ATP-binding protein/permease [K18888]
NCTC3166_01162: sugar ABC transporter ATP-binding protein [K18888]
yheH (NCTC3166_01323): ABC transporter-like protein [K18888]
lolD_2 (NCTC3166_00629): ABC transporter ATP-binding protein [K19083]
lolD_3 (NCTC3166_00632): ABC transporter ATP-binding protein [K19083]
NCTC3166_00630: antimicrobial peptide ABC transporter permease [K19084]
NCTC3166_00633: ABC transporter permease [K19084]
psaA (NCTC3166_00318): zinc/manganese ABC transporter binding protein [K19971]
mtsC (NCTC3166_00319): metal ABC transporter membrane protein [K19972]
ybhF (NCTC3166_01050): ABC transporter ATP-binding protein MutF [K20490]
NCTC3166_01049: protein MutE [K20491]
NCTC3166_01048: MutG [K20492]
mglC (NCTC3166_01275): sugar ABC transporter permease [K23535]
NCTC3166_01274: putative ABC transporter, permease protein [K23536]
xylG (NCTC3166_01276): putative ABC transporter, ATP-binding protein [K23537]
